TCA cycle in Mucilaginibacter gotjawali SA3-7

Genome GCF_002355435.1 (Bacteroidota); 11 of 16 orthologous groups present.

- GltA, Citrate synthase (COG0372; EC 2.3.3.16): MgSA37_RS16450 (WP_096353429.1, 428 aa)
- AcnA, Aconitase A (COG1048; EC 4.2.1.3): MgSA37_RS22075 (WP_096355079.1, 755 aa)
- Icd, Isocitrate dehydrogenase (COG0538; EC 1.1.1.42): MgSA37_RS17825 (WP_096353819.1, 409 aa)
- LeuB, Isocitrate dehydrogenase (COG0473; EC 1.1.1.42): MgSA37_RS02085 (WP_096349620.1, 354 aa)
- SucA, 2-oxoglutarate dehydrogenase complex, dehydrogenase (E1) component (COG0567; EC 1.2.4.2): MgSA37_RS22190 (WP_096355123.1, 936 aa)
- SucD, Succinyl-CoA synthetase, alpha subunit (COG0074; EC 6.2.1.5): MgSA37_RS20025 (WP_096354430.1, 293 aa)
- SdhA, Succinate dehydrogenase, flavoprotein subunit (COG1053; EC 1.3.5.1): MgSA37_RS06890 (WP_096350699.1, 645 aa)
- SdhB/FrdB, Succinate dehydrogenase, Fe-S protein subunit (COG0479; EC 1.3.5.1): MgSA37_RS06900 (WP_096350702.1, 264 aa)
- FumC, Fumarase hydratase, class II (COG0114; EC 4.2.1.2): MgSA37_RS00805 (WP_096349380.1, 465 aa)
- Mdh, Malate dehydrogenase (COG0039; EC 1.1.1.37): MgSA37_RS11235 (WP_096351978.1, 312 aa)
- AllD, Malate dehydrogenase (COG2055; EC 1.1.1.37): MgSA37_RS19915 (WP_096354400.1, 329 aa), MgSA37_RS24135 (WP_096355816.1, 358 aa)
Not found in this genome: AcnB (COG1049), IcdM (COG2838), SucC (COG0045), TtdA (COG1951), FumA (COG1838)
